Molybdopterin biosynthesis in Paenilisteria rocourtiae

Class: Cofactor biosynthesis. Proteins placed by automatic annotation (unreviewed entries).

Member: molybdopterin molybdotransferase (EC 2.10.1.1). Genes: DFP96_102331 (A0A4V3DQ47)
  adenylyl-molybdopterin + molybdate = Mo-molybdopterin + AMP + H(+) [RHEA:35047]
Member: GTP 3',8-cyclase (EC 4.1.99.22). Genes: moaA (DFP96_102336, A0A4R6ZQ65)
  GTP + AH2 + S-adenosyl-L-methionine = (8S)-3',8-cyclo-7,8-dihydroguanosine 5'-triphosphate + 5'-deoxyadenosine + L-methionine + A + H(+) [RHEA:49576]
Member: cyclic pyranopterin monophosphate synthase (EC 4.6.1.17). Genes: moaC (DFP96_102335, A0A4R6ZQ72)
  (8S)-3',8-cyclo-7,8-dihydroguanosine 5'-triphosphate = cyclic pyranopterin phosphate + diphosphate [RHEA:49580]
Other members. Genes: DFP96_102356 (A0A4R6ZQ82)
